Pathway: Fatty acid biosynthesis - Micromonospora maris
KEGG pathway vma00061
Organism: Micromonospora maris (Prokaryotes > Bacteria > Actinomycetota > Micromonospora)
The steps and any description are KEGG's general ones. This genome's genes are matched to them by orthology.
Class: Metabolism > Lipid metabolism

Fatty acid biosynthesis, initiation (module M00082, partly present)
Step 1: Acetyl-CoA <=> Malonyl-CoA. ATP + Acetyl-CoA + HCO3- <=> ADP + Orthophosphate + Malonyl-CoA (R00742, EC 6.4.1.2). Catalysed by acetyl-CoA carboxylase, biotin carboxylase subunit: VAB18032_18050, VAB18032_04705; acetyl-CoA carboxylase biotin carboxyl carrier protein: VAB18032_18055, VAB18032_00010; acetyl-CoA/propionyl-CoA/long-chain acyl-CoA carboxylase, biotin carboxylase, biotin carboxyl carrier protein: VAB18032_08840.
Step 2: Malonyl-CoA => Malonyl-[acyl-carrier protein]. Malonyl-CoA + Acyl-carrier protein <=> CoA + Malonyl-[acyl-carrier protein] (R01626, EC 2.3.1.39). Catalysed by [acyl-carrier-protein] S-malonyltransferase: VAB18032_27781.
Step 3: From the substrate of step 1: Acetyl-CoA => Acetyl-[acyl-carrier protein]. Reaction R01624. No gene is listed for this step.
Step 4: Acetyl-[acyl-carrier protein] + Malonyl-[acyl-carrier protein] => Acetoacetyl-[acp]. Acetyl-[acyl-carrier protein] + Malonyl-[acyl-carrier protein] <=> Acetoacetyl-[acp] + CO2 + Acyl-carrier protein (R04355, EC 2.3.1.179). Catalysed by 3-oxoacyl-[acyl-carrier-protein] synthase II: VAB18032_27796, VAB18032_07160, VAB18032_07165, VAB18032_07170, VAB18032_07175.
- Alternative to steps 3-4: Acetyl-CoA + Malonyl-[acyl-carrier protein] => Acetoacetyl-[acp]. Acetyl-CoA + Malonyl-[acyl-carrier protein] <=> Acetoacetyl-[acp] + CoA + CO2 (R10707, EC 2.3.1.180). Catalysed by 3-oxoacyl-[acyl-carrier-protein] synthase III: VAB18032_16460, VAB18032_27786, VAB18032_24740, VAB18032_24935, VAB18032_24880.

Further reactions
- Acetoacetyl-[acp] <=> (3R)-3-Hydroxybutanoyl-[acyl-carrier protein]. (3R)-3-Hydroxybutanoyl-[acyl-carrier protein] + NADP+ <=> Acetoacetyl-[acp] + NADPH + H+ (R04533, EC 1.1.1.100). Catalysed by 3-oxoacyl-[acyl-carrier protein] reductase: VAB18032_08320, fabG (VAB18032_05310), VAB18032_08160, VAB18032_13785, VAB18032_07140, VAB18032_29801, VAB18032_25855, VAB18032_28356.
- (3R)-3-Hydroxybutanoyl-[acyl-carrier protein] <=> But-2-enoyl-[acyl-carrier protein]. (3R)-3-Hydroxybutanoyl-[acyl-carrier protein] <=> But-2-enoyl-[acyl-carrier protein] + H2O (R04428, EC 4.2.1.59). Catalysed by 3-hydroxyacyl-[acyl-carrier-protein] dehydratase: VAB18032_07145, VAB18032_07150.
- Butyryl-[acp] + Malonyl-[acyl-carrier protein] => 3-Oxohexanoyl-[acp]. Butyryl-[acp] + Malonyl-[acyl-carrier protein] <=> 3-Oxohexanoyl-[acp] + CO2 + Acyl-carrier protein (R04952, EC 2.3.1.179). Catalysed by 3-oxoacyl-[acyl-carrier-protein] synthase II: VAB18032_27796, VAB18032_07160, VAB18032_07165, VAB18032_07170, VAB18032_07175.
- 3-Oxohexanoyl-[acp] <=> (3R)-3-Hydroxyhexanoyl-[acyl-carrier protein]. (3R)-3-Hydroxyhexanoyl-[acyl-carrier protein] + NADP+ <=> 3-Oxohexanoyl-[acp] + NADPH + H+ (R04953, EC 1.1.1.100). Catalysed by 3-oxoacyl-[acyl-carrier protein] reductase: VAB18032_08320, fabG, VAB18032_08160, VAB18032_13785, VAB18032_07140, VAB18032_29801, VAB18032_25855, VAB18032_28356.
- (3R)-3-Hydroxyhexanoyl-[acyl-carrier protein] <=> trans-Hex-2-enoyl-[acp]. (3R)-3-Hydroxyhexanoyl-[acyl-carrier protein] <=> trans-Hex-2-enoyl-[acp] + H2O (R04954, EC 4.2.1.59). Catalysed by 3-hydroxyacyl-[acyl-carrier-protein] dehydratase: VAB18032_07145, VAB18032_07150.
- Hexanoyl-[acp] + Malonyl-[acyl-carrier protein] => 3-Oxooctanoyl-[acp]. Hexanoyl-[acp] + Malonyl-[acyl-carrier protein] <=> 3-Oxooctanoyl-[acp] + CO2 + Acyl-carrier protein (R04957, EC 2.3.1.179). Catalysed by 3-oxoacyl-[acyl-carrier-protein] synthase II: VAB18032_27796, VAB18032_07160, VAB18032_07165, VAB18032_07170, VAB18032_07175.
- 3-Oxooctanoyl-[acp] <=> (3R)-3-Hydroxyoctanoyl-[acyl-carrier protein]. (3R)-3-Hydroxyoctanoyl-[acyl-carrier protein] + NADP+ <=> 3-Oxooctanoyl-[acp] + NADPH + H+ (R04536, EC 1.1.1.100). Catalysed by 3-oxoacyl-[acyl-carrier protein] reductase: VAB18032_08320, fabG, VAB18032_08160, VAB18032_13785, VAB18032_07140, VAB18032_29801, VAB18032_25855, VAB18032_28356.
- (3R)-3-Hydroxyoctanoyl-[acyl-carrier protein] <=> trans-Oct-2-enoyl-[acp]. (3R)-3-Hydroxyoctanoyl-[acyl-carrier protein] <=> trans-Oct-2-enoyl-[acp] + H2O (R04537, EC 4.2.1.59). Catalysed by 3-hydroxyacyl-[acyl-carrier-protein] dehydratase: VAB18032_07145, VAB18032_07150.
- Octanoyl-[acp] + Malonyl-[acyl-carrier protein] => 3-Oxodecanoyl-[acp]. Octanoyl-[acp] + Malonyl-[acyl-carrier protein] <=> 3-Oxodecanoyl-[acp] + CO2 + Acyl-carrier protein (R04960, EC 2.3.1.179). Catalysed by 3-oxoacyl-[acyl-carrier-protein] synthase II: VAB18032_27796, VAB18032_07160, VAB18032_07165, VAB18032_07170, VAB18032_07175.
- 3-Oxodecanoyl-[acp] <=> (3R)-3-Hydroxydecanoyl-[acyl-carrier protein]. (3R)-3-Hydroxydecanoyl-[acyl-carrier protein] + NADP+ <=> 3-Oxodecanoyl-[acp] + NADPH (R04534, EC 1.1.1.100). Catalysed by 3-oxoacyl-[acyl-carrier protein] reductase: VAB18032_08320, fabG, VAB18032_08160, VAB18032_13785, VAB18032_07140, VAB18032_29801, VAB18032_25855, VAB18032_28356.
- (3R)-3-Hydroxydecanoyl-[acyl-carrier protein] <=> trans-Dec-2-enoyl-[acp]. (3R)-3-Hydroxydecanoyl-[acyl-carrier protein] <=> trans-Dec-2-enoyl-[acp] + H2O (R04535, EC 4.2.1.59). Catalysed by 3-hydroxyacyl-[acyl-carrier-protein] dehydratase: VAB18032_07145, VAB18032_07150.
- Decanoyl-[acp] + Malonyl-[acyl-carrier protein] => 3-Oxododecanoyl-[acp]. Decanoyl-[acp] + Malonyl-[acyl-carrier protein] <=> 3-Oxododecanoyl-[acp] + CO2 + Acyl-carrier protein (R04963, EC 2.3.1.179). Catalysed by 3-oxoacyl-[acyl-carrier-protein] synthase II: VAB18032_27796, VAB18032_07160, VAB18032_07165, VAB18032_07170, VAB18032_07175.
- 3-Oxododecanoyl-[acp] <=> (3R)-3-Hydroxydodecanoyl-[acyl-carrier protein]. (3R)-3-Hydroxydodecanoyl-[acyl-carrier protein] + NADP+ <=> 3-Oxododecanoyl-[acp] + NADPH + H+ (R04964, EC 1.1.1.100). Catalysed by 3-oxoacyl-[acyl-carrier protein] reductase: VAB18032_08320, fabG, VAB18032_08160, VAB18032_13785, VAB18032_07140, VAB18032_29801, VAB18032_25855, VAB18032_28356.
- (3R)-3-Hydroxydodecanoyl-[acyl-carrier protein] <=> trans-Dodec-2-enoyl-[acp]. (3R)-3-Hydroxydodecanoyl-[acyl-carrier protein] <=> trans-Dodec-2-enoyl-[acp] + H2O (R04965, EC 4.2.1.59). Catalysed by 3-hydroxyacyl-[acyl-carrier-protein] dehydratase: VAB18032_07145, VAB18032_07150.
- Dodecanoyl-[acyl-carrier protein] + Malonyl-[acyl-carrier protein] => 3-Oxotetradecanoyl-[acp]. Dodecanoyl-[acyl-carrier protein] + Malonyl-[acyl-carrier protein] <=> 3-Oxotetradecanoyl-[acp] + CO2 + Acyl-carrier protein (R04726, EC 2.3.1.179). Catalysed by 3-oxoacyl-[acyl-carrier-protein] synthase II: VAB18032_27796, VAB18032_07160, VAB18032_07165, VAB18032_07170, VAB18032_07175.
- 3-Oxotetradecanoyl-[acp] <=> (3R)-3-Hydroxytetradecanoyl-[acyl-carrier protein]. (3R)-3-Hydroxytetradecanoyl-[acyl-carrier protein] + NADP+ <=> 3-Oxotetradecanoyl-[acp] + NADPH + H+ (R04566, EC 1.1.1.100). Catalysed by 3-oxoacyl-[acyl-carrier protein] reductase: VAB18032_08320, fabG, VAB18032_08160, VAB18032_13785, VAB18032_07140, VAB18032_29801, VAB18032_25855, VAB18032_28356.
- (3R)-3-Hydroxytetradecanoyl-[acyl-carrier protein] <=> trans-Tetradec-2-enoyl-[acp]. (3R)-3-Hydroxytetradecanoyl-[acyl-carrier protein] <=> trans-Tetradec-2-enoyl-[acp] + H2O (R04568, EC 4.2.1.59). Catalysed by 3-hydroxyacyl-[acyl-carrier-protein] dehydratase: VAB18032_07145, VAB18032_07150.
- Tetradecanoyl-[acp] + Malonyl-[acyl-carrier protein] => 3-Oxohexadecanoyl-[acp]. Tetradecanoyl-[acp] + Malonyl-[acyl-carrier protein] <=> 3-Oxohexadecanoyl-[acp] + CO2 + Acyl-carrier protein (R04968, EC 2.3.1.179). Catalysed by 3-oxoacyl-[acyl-carrier-protein] synthase II: VAB18032_27796, VAB18032_07160, VAB18032_07165, VAB18032_07170, VAB18032_07175.
- 3-Oxohexadecanoyl-[acp] <=> (3R)-3-Hydroxypalmitoyl-[acyl-carrier protein]. (3R)-3-Hydroxypalmitoyl-[acyl-carrier protein] + NADP+ <=> 3-Oxohexadecanoyl-[acp] + NADPH + H+ (R04543, EC 1.1.1.100). Catalysed by 3-oxoacyl-[acyl-carrier protein] reductase: VAB18032_08320, fabG, VAB18032_08160, VAB18032_13785, VAB18032_07140, VAB18032_29801, VAB18032_25855, VAB18032_28356.
- (3R)-3-Hydroxypalmitoyl-[acyl-carrier protein] <=> trans-Hexadec-2-enoyl-[acp]. (3R)-3-Hydroxypalmitoyl-[acyl-carrier protein] <=> trans-Hexadec-2-enoyl-[acp] + H2O (R04544, EC 4.2.1.59). Catalysed by 3-hydroxyacyl-[acyl-carrier-protein] dehydratase: VAB18032_07145, VAB18032_07150.
- Hexadecanoic acid => Palmitoyl-CoA. ATP + Hexadecanoic acid + CoA <=> AMP + Palmitoyl-CoA + Diphosphate (R01280, EC 6.2.1.3). Catalysed by long-chain-fatty-acid---CoA ligase: VAB18032_26651, VAB18032_27121, VAB18032_21110, VAB18032_17760, VAB18032_19005, VAB18032_07200.
- Acyl-[acyl-carrier protein] + Malonyl-[acyl-carrier protein] => 3-Oxoacyl-[acyl-carrier protein]. Acyl-[acyl-carrier protein] + Malonyl-[acyl-carrier protein] <=> 3-Oxoacyl-[acyl-carrier protein] + CO2 + Acyl-carrier protein (R02768, EC 2.3.1.179). Catalysed by 3-oxoacyl-[acyl-carrier-protein] synthase II: VAB18032_27796, VAB18032_07160, VAB18032_07165, VAB18032_07170, VAB18032_07175.
- 3-Oxoacyl-[acyl-carrier protein] <=> (3R)-3-Hydroxyacyl-[acyl-carrier protein]. (3R)-3-Hydroxyacyl-[acyl-carrier protein] + NADP+ <=> 3-Oxoacyl-[acyl-carrier protein] + NADPH + H+ (R02767, EC 1.1.1.100). Catalysed by 3-oxoacyl-[acyl-carrier protein] reductase: VAB18032_08320, fabG, VAB18032_08160, VAB18032_13785, VAB18032_07140, VAB18032_29801, VAB18032_25855, VAB18032_28356.
- (3R)-3-Hydroxyacyl-[acyl-carrier protein] <=> trans-2,3-Dehydroacyl-[acyl-carrier protein]. (3R)-3-Hydroxyacyl-[acyl-carrier protein] <=> trans-2,3-Dehydroacyl-[acyl-carrier protein] + H2O (R10208, EC 4.2.1.59). Catalysed by 3-hydroxyacyl-[acyl-carrier-protein] dehydratase: VAB18032_07145, VAB18032_07150.
- Hexadecanoyl-[acp] + Malonyl-[acyl-carrier protein] => 3-Oxostearoyl-[acp]. Hexadecanoyl-[acp] + Malonyl-[acyl-carrier protein] <=> 3-Oxostearoyl-[acp] + Acyl-carrier protein + CO2 (R07762, EC 2.3.1.179). Catalysed by 3-oxoacyl-[acyl-carrier-protein] synthase II: VAB18032_27796, VAB18032_07160, VAB18032_07165, VAB18032_07170, VAB18032_07175.
- 3-Oxostearoyl-[acp] <=> (3R)-3-Hydroxyoctadecanoyl-[acyl-carrier protein]. 3-Oxostearoyl-[acp] + NADPH + H+ <=> (3R)-3-Hydroxyoctadecanoyl-[acyl-carrier protein] + NADP+ (R07763, EC 1.1.1.100). Catalysed by 3-oxoacyl-[acyl-carrier protein] reductase: VAB18032_08320, fabG, VAB18032_08160, VAB18032_13785, VAB18032_07140, VAB18032_29801, VAB18032_25855, VAB18032_28356.
- (3R)-3-Hydroxyoctadecanoyl-[acyl-carrier protein] <=> (2E)-Octadecenoyl-[acp]. (3R)-3-Hydroxyoctadecanoyl-[acyl-carrier protein] <=> (2E)-Octadecenoyl-[acp] + H2O (R07764, EC 2.3.1.-, 4.2.1.-). Catalysed by 3-hydroxyacyl-[acyl-carrier-protein] dehydratase: VAB18032_07145, VAB18032_07150.
- Long-chain fatty acid => Long-chain acyl-CoA. ATP + Long-chain fatty acid + CoA <=> AMP + Diphosphate + Long-chain acyl-CoA (R00390, EC 6.2.1.3). Catalysed by long-chain-fatty-acid---CoA ligase: VAB18032_26651, VAB18032_27121, VAB18032_21110, VAB18032_17760, VAB18032_19005, VAB18032_07200.

Other genes on the map
- acpP (VAB18032_27791): acyl carrier protein [K02078]
- VAB18032_13775: hypothetical protein [K02078]
- VAB18032_06965: phosphopantetheine-binding protein [K02078]
- VAB18032_07155: phosphopantetheine-binding protein [K02078]
- VAB18032_24885: Acyl carrier protein [K02078]
- VAB18032_24950: acyl carrier protein [K02078]
- VAB18032_19015: hypothetical protein [K02078]

Modules complete in this genome
- beta-Oxidation, acyl-CoA synthesis (M00086)
